Organism: Brachypodium distachyon
Source: MapMan bin assignment (PLAZA 5.0)

Genes assigned to this bin (1):
- LOC100833192 (CMP-sialic acid transporter 5)

MapMan bin: Solute transport > carrier-mediated transport > DMT superfamily > NST-TPT group > nucleotide sugar transporter (ROCK)
Identifier: 24.2.1.1.9
Parent bin: Solute transport > carrier-mediated transport > DMT superfamily > NST-TPT group
